A KEGG organism pathway
Organism: Azospira inquinata (Prokaryotes > Bacteria > Betaproteobacteria > Azospira)
Projected from a reference pathway through KEGG orthologs, so not all of it need apply to this organism.
Only part of this genome's gene assignments is listed here.

[Reaction sequence 1]
Step 1: L-Aspartate => 4-Phospho-L-aspartate. ATP + L-Aspartate <=> ADP + 4-Phospho-L-aspartate (R00480, EC 2.7.2.4). Catalysed by aspartate kinase: Azoinq_13345.
Step 2: 4-Phospho-L-aspartate => L-Aspartate 4-semialdehyde. L-Aspartate 4-semialdehyde + Orthophosphate + NADP+ <=> 4-Phospho-L-aspartate + NADPH + H+ (R02291, EC 1.2.1.11). Catalysed by aspartate-semialdehyde dehydrogenase: asd (Azoinq_11850).
Step 3: L-Aspartate 4-semialdehyde => (2S,4S)-4-Hydroxy-2,3,4,5-tetrahydrodipicolinate. L-Aspartate 4-semialdehyde + Pyruvate <=> (2S,4S)-4-Hydroxy-2,3,4,5-tetrahydrodipicolinate + H2O (R10147, EC 4.3.3.7). Catalysed by 4-hydroxy-tetrahydrodipicolinate synthase: Azoinq_12525.
Step 4: (2S,4S)-4-Hydroxy-2,3,4,5-tetrahydrodipicolinate => 2,3,4,5-Tetrahydrodipicolinate. 2,3,4,5-Tetrahydrodipicolinate + NAD+ + H2O <=> (2S,4S)-4-Hydroxy-2,3,4,5-tetrahydrodipicolinate + NADH + H+ (R04198, EC 1.17.1.8). Catalysed by 4-hydroxy-tetrahydrodipicolinate reductase: dapB (Azoinq_12075). Alternatively: 2,3,4,5-Tetrahydrodipicolinate + NADP+ + H2O <=> (2S,4S)-4-Hydroxy-2,3,4,5-tetrahydrodipicolinate + NADPH + H+ (R04199, EC 1.17.1.8). Catalysed by 4-hydroxy-tetrahydrodipicolinate reductase: dapB.
Step 5: 2,3,4,5-Tetrahydrodipicolinate => N-Succinyl-2-L-amino-6-oxoheptanedioate. Succinyl-CoA + 2,3,4,5-Tetrahydrodipicolinate + H2O <=> CoA + N-Succinyl-2-L-amino-6-oxoheptanedioate (R04365, EC 2.3.1.117). Catalysed by 2,3,4,5-tetrahydropyridine-2,6-dicarboxylate N-succinyltransferase: dapD (Azoinq_00280).
Step 6: N-Succinyl-2-L-amino-6-oxoheptanedioate <=> N-Succinyl-LL-2,6-diaminoheptanedioate. N-Succinyl-LL-2,6-diaminoheptanedioate + 2-Oxoglutarate <=> N-Succinyl-2-L-amino-6-oxoheptanedioate + L-Glutamate (R04475, EC 2.6.1.17). Catalysed by acetylornithine/N-succinyldiaminopimelate aminotransferase: Azoinq_03360, Azoinq_11570; N-succinyldiaminopimelate aminotransferase: Azoinq_00275.
Step 7: N-Succinyl-LL-2,6-diaminoheptanedioate => LL-2,6-Diaminoheptanedioate. N-Succinyl-LL-2,6-diaminoheptanedioate + H2O <=> Succinate + LL-2,6-Diaminoheptanedioate (R02734, EC 3.5.1.18). Catalysed by succinyl-diaminopimelate desuccinylase: dapE (Azoinq_00290).
Step 8: LL-2,6-Diaminoheptanedioate <=> meso-2,6-Diaminoheptanedioate (R02735, EC 5.1.1.7). Catalysed by diaminopimelate epimerase: dapF (Azoinq_05655).
Step 9: meso-2,6-Diaminoheptanedioate => L-Lysine. meso-2,6-Diaminoheptanedioate <=> L-Lysine + CO2 (R00451, EC 4.1.1.20). Catalysed by diaminopimelate decarboxylase: lysA (Azoinq_05595).

[Further reactions]
- meso-2,6-Diaminoheptanedioate => UDP-N-acetylmuramoyl-L-alanyl-gamma-D-glutamyl-meso-2,6-diaminopimelate. ATP + UDP-N-acetylmuramoyl-L-alanyl-D-glutamate + meso-2,6-Diaminoheptanedioate <=> ADP + Orthophosphate + UDP-N-acetylmuramoyl-L-alanyl-gamma-D-glutamyl-meso-2,6-diaminopimelate (R02788, EC 6.3.2.13). Catalysed by UDP-N-acetylmuramoyl-L-alanyl-D-glutamate--2,6-diaminopimelate ligase: Azoinq_04250.
- UDP-N-acetylmuramoyl-L-alanyl-gamma-D-glutamyl-meso-2,6-diaminopimelate => UDP-N-acetylmuramoyl-L-alanyl-D-glutamyl-6-carboxy-L-lysyl-D-alanyl-D-alanine. ATP + UDP-N-acetylmuramoyl-L-alanyl-gamma-D-glutamyl-meso-2,6-diaminopimelate + D-Alanyl-D-alanine <=> ADP + Orthophosphate + UDP-N-acetylmuramoyl-L-alanyl-D-glutamyl-6-carboxy-L-lysyl-D-alanyl-D-alanine (R04617, EC 6.3.2.10). Catalysed by UDP-N-acetylmuramoyl-tripeptide--D-alanyl-D-alanine ligase: murF (Azoinq_04245).
- L-Homoserine <=> L-Aspartate 4-semialdehyde. L-Homoserine + NAD+ <=> L-Aspartate 4-semialdehyde + NADH + H+ (R01773, EC 1.1.1.3). Catalysed by homoserine dehydrogenase: Azoinq_01790.
- L-Homoserine <=> L-Aspartate 4-semialdehyde. L-Homoserine + NADP+ <=> L-Aspartate 4-semialdehyde + NADPH + H+ (R01775, EC 1.1.1.3). Catalysed by homoserine dehydrogenase: Azoinq_01790.

This pathway is Lysine biosynthesis - Azospira inquinata.
KEGG pathway aiq00300
Class: Metabolism > Amino acid metabolism

[Modules complete in this genome]
- Lysine biosynthesis, succinyl-DAP pathway, aspartate => lysine (M00016)
